A KEGG organism pathway
Organism: Pseudomonas antarctica (Prokaryotes > Bacteria > other Gammaproteobacteria > Pseudomonas)
The steps and any description are KEGG's general ones. This genome's genes are matched to them by orthology.

## Reaction sequence 1
1) beta-D-Glucose 6-phosphate => D-Glucono-1,5-lactone 6-phosphate. beta-D-Glucose 6-phosphate + NADP+ <=> D-Glucono-1,5-lactone 6-phosphate + NADPH + H+ (R02736, EC 1.1.1.363, 1.1.1.49). Catalysed by glucose-6-phosphate 1-dehydrogenase: A7J50_3247, A7J50_4608. Alternatively: beta-D-Glucose 6-phosphate + NAD+ <=> D-Glucono-1,5-lactone 6-phosphate + NADH + H+ (R10907, EC 1.1.1.363). Catalysed by glucose-6-phosphate 1-dehydrogenase: A7J50_3247, A7J50_4608.
2) D-Glucono-1,5-lactone 6-phosphate => 6-Phospho-D-gluconate. D-Glucono-1,5-lactone 6-phosphate + H2O <=> 6-Phospho-D-gluconate (R02035, EC 3.1.1.31). Catalysed by 6-phosphogluconolactonase: A7J50_4607; 6-phosphogluconolactonase: A7J50_3221.
3) 6-Phospho-D-gluconate => D-Ribulose 5-phosphate. 6-Phospho-D-gluconate + NADP+ <=> D-Ribulose 5-phosphate + CO2 + NADPH + H+ (R01528, EC 1.1.1.44). Catalysed by 6-phosphogluconate dehydrogenase: A7J50_3248. Alternatively: 6-Phospho-D-gluconate + NAD+ <=> D-Ribulose 5-phosphate + CO2 + NADH + H+ (R10221, EC 1.1.1.343). Catalysed by 6-phosphogluconate dehydrogenase: A7J50_3248.
4) D-Ribulose 5-phosphate <=> D-Xylulose 5-phosphate (R01529, EC 5.1.3.1). Catalysed by ribulose-phosphate 3-epimerase: A7J50_5288.
5) From the product of step 3: D-Ribulose 5-phosphate <=> D-Ribose 5-phosphate. D-Ribose 5-phosphate <=> D-Ribulose 5-phosphate (R01056, EC 5.3.1.6). Catalysed by ribose 5-phosphate isomerase A: A7J50_5552; ribose 5-phosphate isomerase B: A7J50_2374.
6) D-Ribose 5-phosphate + D-Xylulose 5-phosphate <=> Sedoheptulose 7-phosphate + D-Glyceraldehyde 3-phosphate. Sedoheptulose 7-phosphate + D-Glyceraldehyde 3-phosphate <=> D-Ribose 5-phosphate + D-Xylulose 5-phosphate (R01641, EC 2.2.1.1). Catalysed by transketolase: A7J50_2356, A7J50_5433.
7) Sedoheptulose 7-phosphate + D-Glyceraldehyde 3-phosphate <=> D-Erythrose 4-phosphate + D-Fructose 6-phosphate (R08575, EC 2.2.1.2). Catalysed by transaldolase: A7J50_1710, A7J50_2258.
8) D-Erythrose 4-phosphate + D-Xylulose 5-phosphate <=> D-Fructose 6-phosphate + D-Glyceraldehyde 3-phosphate. D-Fructose 6-phosphate + D-Glyceraldehyde 3-phosphate <=> D-Erythrose 4-phosphate + D-Xylulose 5-phosphate (R01067, EC 2.2.1.1). Catalysed by transketolase: A7J50_2356, A7J50_5433.
9) D-Fructose 6-phosphate <=> alpha-D-Glucose 6-phosphate. alpha-D-Glucose 6-phosphate <=> D-Fructose 6-phosphate (R13199, EC 5.3.1.9). Catalysed by glucose-6-phosphate isomerase: A7J50_4990.
10) alpha-D-Glucose 6-phosphate <=> beta-D-Glucose 6-phosphate (R02739, EC 5.3.1.9). Catalysed by glucose-6-phosphate isomerase: A7J50_4990.

## Reaction sequence 2
1) beta-D-Glucose 6-phosphate => D-Glucono-1,5-lactone 6-phosphate. Reaction R02736 (A7J50_3247, A7J50_4608), as in step 1 of reaction sequence 1.
2) D-Glucono-1,5-lactone 6-phosphate => 6-Phospho-D-gluconate. Reaction R02035 (A7J50_4607, A7J50_3221), as in step 2 of reaction sequence 1.
3) 6-Phospho-D-gluconate => 2-Dehydro-3-deoxy-6-phospho-D-gluconate. 6-Phospho-D-gluconate <=> 2-Dehydro-3-deoxy-6-phospho-D-gluconate + H2O (R02036, EC 4.2.1.12). Catalysed by phosphogluconate dehydratase: A7J50_4733.
4) 2-Dehydro-3-deoxy-6-phospho-D-gluconate <=> D-Glyceraldehyde 3-phosphate + Pyruvate (R05605, EC 4.1.2.14). Catalysed by 2-dehydro-3-deoxyphosphogluconate aldolase / (4S)-4-hydroxy-2-oxoglutarate aldolase: A7J50_4606.

## Further reactions
  D-Fructose 1,6-bisphosphate <=> D-Glyceraldehyde 3-phosphate. D-Fructose 1,6-bisphosphate <=> Glycerone phosphate + D-Glyceraldehyde 3-phosphate (R01068, EC 4.1.2.13). Catalysed by fructose-bisphosphate aldolase, class I: A7J50_2932; fructose-bisphosphate aldolase, class II: A7J50_5428.
  D-Ribose 5-phosphate <=> 5-Phospho-alpha-D-ribose 1-diphosphate. ATP + D-Ribose 5-phosphate <=> AMP + 5-Phospho-alpha-D-ribose 1-diphosphate (R01049, EC 2.7.6.1). Catalysed by ribose-phosphate pyrophosphokinase: A7J50_0737.
  2-Dehydro-3-deoxy-D-gluconate => 2-Dehydro-3-deoxy-6-phospho-D-gluconate. ATP + 2-Dehydro-3-deoxy-D-gluconate <=> ADP + 2-Dehydro-3-deoxy-6-phospho-D-gluconate (R01541, EC 2.7.1.45). Catalysed by 2-dehydro-3-deoxygluconokinase: A7J50_2387.
  6-Phospho-D-gluconate => 6-Phospho-2-dehydro-D-gluconate. 6-Phospho-D-gluconate + NAD+ <=> 6-Phospho-2-dehydro-D-gluconate + NADH + H+ (R02032, EC 1.1.1.43). Catalysed by phosphogluconate 2-dehydrogenase: A7J50_2583.
  6-Phospho-D-gluconate => 6-Phospho-2-dehydro-D-gluconate. 6-Phospho-D-gluconate + NADP+ <=> 6-Phospho-2-dehydro-D-gluconate + NADPH + H+ (R02034, EC 1.1.1.43). Catalysed by phosphogluconate 2-dehydrogenase: A7J50_2583.
  D-Xylulose 5-phosphate => D-Glyceraldehyde 3-phosphate. D-Xylulose 5-phosphate + Orthophosphate <=> Acetyl phosphate + D-Glyceraldehyde 3-phosphate + H2O (R01621, EC 4.1.2.9). Catalysed by xylulose-5-phosphate/fructose-6-phosphate phosphoketolase: A7J50_2933.
  D-Glyceraldehyde 3-phosphate => 3-Phospho-D-glycerate. D-Glyceraldehyde 3-phosphate + NADP+ + H2O <=> 3-Phospho-D-glycerate + NADPH + H+ (R01058, EC 1.2.1.9). Catalysed by glyceraldehyde-3-phosphate dehydrogenase (NADP+): A7J50_3500.
  D-Fructose 1,6-bisphosphate => D-Fructose 6-phosphate. D-Fructose 1,6-bisphosphate + H2O <=> D-Fructose 6-phosphate + Orthophosphate (R00762, EC 3.1.3.11). Catalysed by fructose-1,6-bisphosphatase I: A7J50_0342.
  alpha-D-Glucose 6-phosphate <=> beta-D-Fructose 6-phosphate (R02740, EC 5.3.1.9). Catalysed by glucose-6-phosphate isomerase: A7J50_4990.
  D-Gluconic acid => 6-Phospho-D-gluconate. ATP + D-Gluconic acid <=> ADP + 6-Phospho-D-gluconate (R01737, EC 2.7.1.12). Catalysed by gluconokinase: A7J50_4578.
  D-Gluconic acid <=> 2-Keto-D-gluconic acid. D-Gluconic acid + NADP+ <=> 2-Keto-D-gluconic acid + NADPH + H+ (R01739, EC 1.1.1.215). Catalysed by glyoxylate/hydroxypyruvate/2-ketogluconate reductase: A7J50_0967.
  2-Keto-D-gluconic acid => 6-Phospho-2-dehydro-D-gluconate. ATP + 2-Keto-D-gluconic acid <=> ADP + 6-Phospho-2-dehydro-D-gluconate (R02658, EC 2.7.1.13). Catalysed by dehydrogluconokinase: A7J50_2585.
  D-Gluconic acid => 2-Keto-D-gluconic acid. D-Gluconic acid + FAD <=> 2-Keto-D-gluconic acid + FADH2 (R01741, EC 1.1.99.3). Catalysed by gluconate 2-dehydrogenase alpha chain: A7J50_0053; gluconate 2-dehydrogenase gamma chain: A7J50_0052.
  D-Glycerate => 2-Phospho-D-glycerate. D-Glycerate + ATP <=> 2-Phospho-D-glycerate + ADP (R08572, EC 2.7.1.165). Catalysed by glycerate 2-kinase: A7J50_1929.
  D-Ribose <=> D-Ribose 5-phosphate. ATP + D-Ribose <=> ADP + D-Ribose 5-phosphate (R01051, EC 2.7.1.15). Catalysed by ribokinase: A7J50_2958, A7J50_3835.
  alpha-D-Ribose 1-phosphate <=> D-Ribose 5-phosphate (R01057, EC 5.4.2.2). Catalysed by phosphoglucomutase: A7J50_2774; phosphomannomutase / phosphoglucomutase: A7J50_5720.
  beta-D-Glucose <=> D-Glucono-1,5-lactone. beta-D-Glucose + NAD+ <=> D-Glucono-1,5-lactone + NADH + H+ (R01520, EC 1.1.1.47). Catalysed by glucose 1-dehydrogenase: A7J50_2099.
  beta-D-Glucose <=> D-Glucono-1,5-lactone. beta-D-Glucose + NADP+ <=> D-Glucono-1,5-lactone + NADPH + H+ (R01521, EC 1.1.1.47). Catalysed by glucose 1-dehydrogenase: A7J50_2099.
  2-Amino-2-deoxy-D-gluconate => 2-Dehydro-3-deoxy-D-gluconate. 2-Amino-2-deoxy-D-gluconate <=> 2-Dehydro-3-deoxy-D-gluconate + Ammonia (R01544, EC 4.3.1.9). Catalysed by glucosaminate ammonia-lyase: A7J50_4906.
  2-Deoxy-D-ribose 5-phosphate <=> D-Glyceraldehyde 3-phosphate. 2-Deoxy-D-ribose 5-phosphate <=> D-Glyceraldehyde 3-phosphate + Acetaldehyde (R01066, EC 4.1.2.4). Catalysed by deoxyribose-phosphate aldolase: A7J50_2954.
  Deoxyribose <=> 2-Deoxy-D-ribose 5-phosphate. 2-Deoxy-D-ribose 5-phosphate + ADP <=> Deoxyribose + ATP (R02750, EC 2.7.1.15, 2.7.1.229). Catalysed by ribokinase: A7J50_2958, A7J50_3835.
  D-Glucose => D-Glucono-1,5-lactone. D-Glucose + Ubiquinone <=> D-Glucono-1,5-lactone + Ubiquinol (R06620, EC 1.1.5.2). Catalysed by quinoprotein glucose dehydrogenase: A7J50_1088.
  D-Ribose 1,5-bisphosphate => 5-Phospho-alpha-D-ribose 1-diphosphate. D-Ribose 1,5-bisphosphate + ATP <=> 5-Phospho-alpha-D-ribose 1-diphosphate + ADP (R06836, EC 2.7.4.23). Catalysed by ribose 1,5-bisphosphokinase: A7J50_1918.

This pathway is Pentose phosphate pathway - Pseudomonas antarctica.
KEGG pathway panr00030
Class: Metabolism > Carbohydrate metabolism

## Modules complete in this genome
  Pentose phosphate pathway (Pentose phosphate cycle) (M00004)
  PRPP biosynthesis, ribose-5P => PRPP (M00005)
  Pentose phosphate pathway, oxidative phase, glucose-6P => ribulose-5P (M00006)
  Pentose phosphate pathway, non-oxidative phase, fructose-6P => ribose-5P (M00007)
  Entner-Doudoroff pathway, glucose-6P => glyceraldehyde-3P + pyruvate (M00008)
